D-alanine biosynthesis in Brevibacterium casei

Class: Amino-acid biosynthesis. Proteins placed by automatic annotation (unreviewed entries).

Sub-pathway: D-alanine from L-alanine
Step 1 of 1: alanine racemase (EC 5.1.1.1). Genes: alr (I6H47_16520, A0A7T3ZZ01)
  L-alanine = D-alanine [RHEA:20249]
